Organism: Egicoccus halophilus. Proteins placed by automatic annotation (unreviewed entries).

Sub-pathway: L-glutamate 5-semialdehyde from L-glutamate
Step 1 of 2: glutamate 5-kinase (EC 2.7.2.11). Genes: proB (GCM10011354_21090, A0A8J3A8G0)
  L-glutamate + ATP = L-glutamyl 5-phosphate + ADP [RHEA:14877]

Sub-pathway: L-proline from L-glutamate 5-semialdehyde
Step 1 of 1: pyrroline-5-carboxylate reductase (EC 1.5.1.2). Genes: proC (GCM10011354_25040, A0A8J3AGB1)
  L-proline + NADP(+) = (S)-1-pyrroline-5-carboxylate + NADPH + 2 H(+) [RHEA:14109]
  L-proline + NAD(+) = (S)-1-pyrroline-5-carboxylate + NADH + 2 H(+) [RHEA:14105]

Not placed at a step:
Other members. Genes: rocD (GCM10011354_03270, A0A8J3ET62)

Pathway: L-proline biosynthesis (amino-acid biosynthesis) in Egicoccus halophilus.
